# Riboflavin metabolism - Crotalus tigris (Tiger rattlesnake)
KEGG pathway ctig00740
Organism: Crotalus tigris (Tiger rattlesnake) (Eukaryotes > Animals > Reptiles > Squamata)
Projected from a reference pathway through KEGG orthologs, so not all of it need apply to this organism.
Class: Metabolism > Metabolism of cofactors and vitamins

Reactions
Riboflavin => FMN. ATP + Riboflavin <=> ADP + FMN (R00549, EC 2.7.1.26). Catalysed by riboflavin kinase: RFK (120316110).
FMN => FAD. ATP + FMN <=> Diphosphate + FAD (R00161, EC 2.7.7.2). Catalysed by FAD synthetase: FLAD1 (120317078).
FMN => Riboflavin. FMN + H2O <=> Riboflavin + Orthophosphate (R00548, EC 3.1.3.2). Catalysed by tartrate-resistant acid phosphatase type 5: ACP5 (120309873); low molecular weight phosphotyrosine protein phosphatase: ACP1 (120298634); lysosomal acid phosphatase: ACP2 (120314628).
Riboflavin => Reduced riboflavin. Reduced riboflavin + NADP+ <=> Riboflavin + NADPH + H+ (R05707, EC 1.5.1.30). Catalysed by biliverdin reductase / flavin reductase: BLVRB (120316372).
FAD => FMN. FAD + H2O <=> AMP + FMN (R00160, EC 3.6.1.9). Catalysed by ectonucleotide pyrophosphatase/phosphodiesterase family member 1/3: ENPP1 (120299359), ENPP3 (120299391).
FAD => FADH2. FAD + NADPH + H+ <=> FADH2 + NADP+ (R09520, EC 1.5.1.30). Catalysed by biliverdin reductase / flavin reductase: BLVRB.
